Organism: Solanum tuberosum
Source: MapMan bin assignment (Mercator4 v7, UniTato)

Genes assigned to this bin (3):
- Soltu.DM.03G029370
- Soltu.DM.06G025520
- Soltu.DM.12G013200

MapMan bin: Chromatin organisation > nucleosome remodeling > SWI/SNF chromatin remodeling complexes > SYD-associated complex > component *(SYS1/2/3)
Identifier: 11.4.1.3.5
Parent bin: Chromatin organisation > nucleosome remodeling > SWI/SNF chromatin remodeling complexes > SYD-associated complex
